Organism: Brassica oleracea
Source: MapMan bin assignment (PLAZA 5.0)

Genes assigned to this bin (4):
BolC8t51488H, BolC7t46325H, BolC4t26971H, BolC5t31004H

MapMan bin: RNA processing > pre-mRNA splicing > spliceosome-associated non-snRNP factor activities > splicing factor (RSZ21/22)
Identifier: 16.2.6.4
Parent bin: RNA processing > pre-mRNA splicing > spliceosome-associated non-snRNP factor activities
